One subsystem of EMBL GEMs Alysiella crassa DSM 2578, a genome-scale metabolic model of Alysiella crassa DSM 2578: 32 reactions and 26 genes.
The model file names no subsystems; reactions are grouped by the subsystem or pathway that their identifiers have in BiGG, VMH, KEGG or MetaCyc, so a group may be only a fragment of its pathway.

1. 4-aminobutyrate transaminase, EC 2.6.1.19
   4-Aminobutanoate + 2-Oxoglutarate -> L-Glutamate + Succinic semialdehyde  (cytosol)
   Genes: WP_034294776.1

2. N-acetylglutamate synthase, EC 2.3.1.1
   Acetyl-CoA + L-Glutamate -> N-Acetyl-L-glutamate + CoA + H+  (cytosol)
   Genes: WP_034292023.1 or WP_034296590.1

3. Acetylglutamate kinase, EC 2.7.2.8
   N-Acetyl-L-glutamate + ATP -> N-Acetyl-L-glutamyl 5-phosphate + ADP  (cytosol)
   Genes: WP_034291397.1

4. N-acetyl-g-glutamyl-phosphate reductase, EC 1.2.1.38
   N-Acetyl-L-glutamate 5-semialdehyde + NADP+ + Phosphate <-> N-Acetyl-L-glutamyl 5-phosphate + H+ + NADPH  (cytosol)
   Genes: WP_034291661.1

5. Acetylornithine transaminase, EC 2.6.1.11
   N2-Acetyl-L-ornithine + 2-Oxoglutarate <-> N-Acetyl-L-glutamate 5-semialdehyde + L-Glutamate  (cytosol)
   Genes: WP_034291005.1

6. N-acetylornithine deacetylase
   N-Acetyl-L-glutamate 5-semialdehyde + H2O -> Acetate + L-Glutamate 5-semialdehyde  (cytosol)

7. L-glutamate 5-semialdehyde dehydratase (spontaneous)
   L-Glutamate 5-semialdehyde -> 1-Pyrroline-5-carboxylate + H+ + H2O  (cytosol)
   Genes: none (spontaneous)

8. 1-pyrroline-5-carboxylate dehydrogenase, EC 1.5.1.12
   1-Pyrroline-5-carboxylate + 2 H2O + NAD+ -> L-Glutamate + H+ + NADH  (cytosol)
   Genes: WP_034294084.1

9. Glutamate 5-kinase, EC 2.7.2.11
   ATP + L-Glutamate -> ADP + L-Glutamate 5-phosphate  (cytosol)
   Genes: WP_034294420.1

10. Glutamate-5-semialdehyde dehydrogenase, EC 1.2.1.41
   L-Glutamate 5-phosphate + H+ + NADPH -> L-Glutamate 5-semialdehyde + NADP+ + Phosphate  (cytosol)
   Genes: WP_034295523.1

11. Pyrroline-5-carboxylate reductase, EC 1.5.1.2
   1-Pyrroline-5-carboxylate + 2 H+ + NADPH -> NADP+ + L-Proline  (cytosol)
   Genes: WP_034291309.1

12. Proline dehydrogenase, EC 1.5.99.8
   FAD + L-Proline -> 1-Pyrroline-5-carboxylate + FADH2 + H+  (cytosol)
   Genes: WP_034294084.1

13. Succinate-semialdehyde dehydrogenase (NAD), EC 1.2.1.24
   H2O + NAD+ + Succinic semialdehyde -> 2 H+ + NADH + Succinate  (cytosol)
   Genes: WP_034293040.1

14. Succinate-semialdehyde dehydrogenase (NADP), EC 1.2.1.79
   H2O + NADP+ + Succinic semialdehyde -> 2 H+ + NADPH + Succinate  (cytosol)
   Genes: WP_034293040.1

15. Adenosylmethionine decarboxylase, EC 4.1.1.50
   S-Adenosyl-L-methionine + H+ -> S-Adenosylmethioninamine + CO2  (cytosol)
   Genes: WP_034294825.1

16. Spermidine synthase, EC 2.5.1.16
   S-Adenosylmethioninamine + Putrescine -> 5-Methylthioadenosine + H+ + Spermidine  (cytosol)
   Genes: WP_034294826.1 or WP_034295507.1

17. Methylthioadenosine nucleosidase, EC 3.2.2.9
   5-Methylthioadenosine + H2O -> 5-Methylthio-D-ribose + Adenine  (cytosol)
   Genes: WP_034295248.1

18. Aminopeptidase (pro-gly)
   H2O + L-Prolinylglycine -> Glycine + L-Proline  (cytosol)
   Genes: WP_034294798.1 or WP_034295898.1 or WP_034295913.1

19. Arginine decarboxylase, EC 4.1.1.19
   L-Arginine + H+ -> Agmatine + CO2  (periplasm)
   Genes: WP_034293401.1

20. Carbamoyl-phosphate synthase (glutamine-hydrolysing), EC 6.3.5.5
   2 ATP + L-Glutamine + H2O + Bicarbonate -> 2 ADP + Carbamoyl phosphate + L-Glutamate + 2 H+ + Phosphate  (cytosol)
   Genes: WP_034291056.1 or WP_034292170.1 or (WP_034291056.1 and WP_034292170.1)

21. Ornithine carbamoyltransferase, EC 2.1.3.3
   Carbamoyl phosphate + Ornithine <-> L-Citrulline + H+ + Phosphate  (cytosol)
   Genes: WP_034293319.1

22. Argininosuccinate synthase, EC 6.3.4.5
   L-Aspartate + ATP + L-Citrulline -> AMP + N(omega)-(L-Arginino)succinate + H+ + Diphosphate  (cytosol)
   Genes: WP_034296454.1

23. Argininosuccinate lyase, EC 4.3.2.1
   N(omega)-(L-Arginino)succinate <-> L-Arginine + Fumarate  (cytosol)
   Genes: WP_034292459.1 or WP_034296454.1

24. Arginine decarboxylase, EC 4.1.1.19
   L-Arginine + H+ -> Agmatine + CO2  (cytosol)
   Genes: WP_034293401.1

25. Agmatinase, EC 3.5.3.11
   Agmatine + H2O -> Putrescine + Urea  (cytosol)
   Genes: WP_034295711.1

26. Putrescine Transaminase, EC 2.6.1.82
   2-Oxoglutarate + Putrescine -> 4-Aminobutanal + L-Glutamate  (cytosol)

27. Arginine succinyltransferase, EC 2.3.1.109
   L-Arginine + Succinyl-CoA -> CoA + H+ + N2-Succinyl-L-arginine  (cytosol)

28. Succinylarginine dihydrolase, EC 3.5.3.23
   2 H+ + 2 H2O + N2-Succinyl-L-arginine -> CO2 + 2 Ammonium + N2-Succinyl-L-ornithine  (cytosol)
   Genes: WP_034291005.1

29. Succinylornithine transaminase, EC 2.6.1.81
   2-Oxoglutarate + N2-Succinyl-L-ornithine -> L-Glutamate + N2-Succinyl-L-glutamate 5-semialdehyde  (cytosol)
   Genes: WP_034291005.1

30. Succinylglutamic semialdehyde dehydrogenase, EC 1.2.1.71
   H2O + NAD+ + N2-Succinyl-L-glutamate 5-semialdehyde -> 2 H+ + NADH + N2-Succinyl-L-glutamate  (cytosol)

31. Succinylglutamate desuccinylase, EC 3.5.1.96
   H2O + N2-Succinyl-L-glutamate -> L-Glutamate + Succinate  (cytosol)

32. Ornithine Decarboxylase, EC 4.1.1.17
   H+ + Ornithine -> CO2 + Putrescine  (cytosol)
   Genes: WP_034291093.1

Genes: WP_034294776.1, WP_034291397.1, WP_034292023.1, WP_034296590.1, WP_034291005.1, WP_034294825.1, WP_034295711.1, WP_034291661.1, WP_034294798.1, WP_034295898.1, WP_034295913.1, WP_034293401.1, WP_034292459.1, WP_034296454.1, WP_034291056.1, WP_034292170.1, WP_034295523.1, WP_034294420.1, WP_034295248.1, WP_034293319.1, WP_034291093.1, WP_034294084.1, WP_034291309.1, WP_034294826.1, WP_034295507.1, WP_034293040.1

Subsystem: Arginine and proline metabolism